Arginine biosynthesis - Aeoliella mucimassa
KEGG pathway amuc00220
Organism: Aeoliella mucimassa (Prokaryotes > Bacteria > Planctomycetota > Aeoliella)
The steps and any description are KEGG's general ones. This genome's genes are matched to them by orthology.
Only part of this genome's gene assignments is listed here.
Class: Metabolism > Amino acid metabolism

Ornithine biosynthesis, glutamate => ornithine (module M00028, complete in this genome):
1. L-Glutamate => N-Acetyl-L-glutamate. Acetyl-CoA + L-Glutamate <=> CoA + N-Acetyl-L-glutamate (R00259, EC 2.3.1.1). Catalysed by glutamate N-acetyltransferase / amino-acid N-acetyltransferase: argJ (Pan181_41340).
2. N-Acetyl-L-glutamate => N-Acetyl-L-glutamate 5-phosphate. ATP + N-Acetyl-L-glutamate <=> ADP + N-Acetyl-L-glutamate 5-phosphate (R02649, EC 2.7.2.8). Catalysed by acetylglutamate kinase: argB (Pan181_48830).
3. N-Acetyl-L-glutamate 5-phosphate => N-Acetyl-L-glutamate 5-semialdehyde. N-Acetyl-L-glutamate 5-semialdehyde + Orthophosphate + NADP+ <=> N-Acetyl-L-glutamate 5-phosphate + NADPH + H+ (R03443, EC 1.2.1.38). Catalysed by N-acetyl-gamma-glutamyl-phosphate reductase: argC (Pan181_41350).
4. N-Acetyl-L-glutamate 5-semialdehyde => N-Acetylornithine. N-Acetylornithine + 2-Oxoglutarate <=> N-Acetyl-L-glutamate 5-semialdehyde + L-Glutamate (R02283, EC 2.6.1.11). Catalysed by acetylornithine/N-succinyldiaminopimelate aminotransferase: argD (Pan181_48840).
5. N-Acetylornithine <=> L-Ornithine. N-Acetylornithine + L-Glutamate <=> L-Ornithine + N-Acetyl-L-glutamate (R02282, EC 2.3.1.35). Catalysed by glutamate N-acetyltransferase / amino-acid N-acetyltransferase: argJ.

Ornithine-ammonia cycle (module M00978, complete in this genome):
1. Ammonia => L-Glutamine. ATP + L-Glutamate + Ammonia <=> ADP + Orthophosphate + L-Glutamine (R00253, EC 6.3.1.2). Catalysed by glutamine synthetase: glnA_1 (Pan181_00590), glnA_2 (Pan181_50340).
2. L-Glutamine => Carbamoyl phosphate. 2 ATP + L-Glutamine + HCO3- + H2O <=> 2 ADP + Orthophosphate + L-Glutamate + Carbamoyl phosphate (R00575, EC 6.3.5.5). Catalysed by carbamoyl-phosphate synthase large subunit: carB_1 (Pan181_47120); carbamoyl-phosphate synthase small subunit: carA (Pan181_50190).
3. Carbamoyl phosphate => L-Citrulline. Carbamoyl phosphate + L-Ornithine <=> Orthophosphate + L-Citrulline (R01398, EC 2.1.3.3). Catalysed by ornithine carbamoyltransferase: argF (Pan181_48850).
4. L-Citrulline => N-(L-Arginino)succinate. ATP + L-Citrulline + L-Aspartate <=> AMP + Diphosphate + N-(L-Arginino)succinate (R01954, EC 6.3.4.5). Catalysed by argininosuccinate synthase: argG (Pan181_12100).
5. N-(L-Arginino)succinate => L-Arginine. Reaction R01086.
6. L-Arginine => CO2 + Ammonia. Reaction R13308.

Further reactions:
- L-Glutamate <=> Ammonia. L-Glutamate + NAD+ + H2O <=> 2-Oxoglutarate + Ammonia + NADH + H+ (R00243, EC 1.4.1.3). Catalysed by glutamate dehydrogenase (NAD(P)+): gdhA (Pan181_13460).
- L-Glutamate <=> Ammonia. L-Glutamate + NADP+ + H2O <=> 2-Oxoglutarate + Ammonia + NADPH + H+ (R00248, EC 1.4.1.3). Catalysed by glutamate dehydrogenase (NAD(P)+): gdhA.
- L-Glutamine => Ammonia. L-Glutamine + H2O <=> L-Glutamate + Ammonia (R00256, EC 3.5.1.2, 6.3.5.5). Catalysed by carbamoyl-phosphate synthase large subunit: carB_1; carbamoyl-phosphate synthase small subunit: carA; phosphoribosylformylglycinamidine synthase subunit PurQ / glutaminase: purQ (Pan181_40070).
- 2-Oxoglutarate => L-Glutamate. L-Aspartate + 2-Oxoglutarate <=> Oxaloacetate + L-Glutamate (R00355, EC 2.6.1.1). Catalysed by aspartate aminotransferase: aspC_1 (Pan181_05110).

Modules complete in this genome:
- Ornithine biosynthesis, glutamate => ornithine (M00028)
- Ornithine-ammonia cycle (M00978)
